CDP-diacylglycerol biosynthesis in Nesterenkonia salmonea

Class: Phospholipid metabolism. Proteins placed by automatic annotation (unreviewed entries).

Sub-pathway: CDP-diacylglycerol from sn-glycerol 3-phosphate
Step 3 of 3: phosphatidate cytidylyltransferase (EC 2.7.7.41). Genes: FEF26_07275 (A0A5R9BBB0), FEF26_01560 (A0A5R9BI78)
  a 1,2-diacyl-sn-glycero-3-phosphate + CTP + H(+) = a CDP-1,2-diacyl-sn-glycerol + diphosphate [RHEA:16229]
